Protein lipoylation via endogenous pathway in Paraburkholderia phytofirmans PsJN

Class: Protein modification. Proteins placed by automatic annotation (unreviewed entries).

Sub-pathway: protein N(6)-(lipoyl)lysine from octanoyl-[acyl-carrier-protein]
Step 2 of 2: lipoyl synthase (EC 2.8.1.8). Genes: lipA (Bphyt_0504, B2SWY5), lipA (Bphyt_5917, B2TFZ6)
  [[Fe-S] cluster scaffold protein carrying a second [4Fe-4S](2+) cluster] + N(6)-octanoyl-L-lysyl-[protein] + 2 oxidized [2Fe-2S]-[ferredoxin] + 2 S-adenosyl-L-methionine + 4 H(+) = [[Fe-S] cluster scaffold protein] + N(6)-[(R)-dihydrolipoyl]-L-lysyl-[protein] + 4 Fe(3+) + 2 hydrogen sulfide + 2 5'-deoxyadenosine + 2 L-methionine + 2 reduced [2Fe-2S]-[ferredoxin] [RHEA:16585]
